Pyruvate metabolism in unclassified Ruminococcaceae (metagenomic species pangenome msp_0669)
Subsystem of Gut microbiome atlas model msp_0669, a genome-scale metabolic model of unclassified Ruminococcaceae (metagenomic species pangenome msp_0669). It holds 11 reactions.
The model file names no subsystems; reactions are grouped by the subsystem or pathway that their identifiers have in BiGG, VMH, KEGG or MetaCyc, so a group may be only a fragment of its pathway.

1. ATP:pyruvate,orthophosphate phosphotransferase (rxn00151), EC 2.7.9.1
   PPi + AMP + Phosphoenolpyruvate → ATP + Phosphate + Pyruvate + H+  (cytosol)

2. Acetyl-CoA:formate C-acetyltransferase (rxn00157), EC 2.3.1.54
   CoA + Pyruvate → Acetyl-CoA + Formate  (cytosol)

3. Acetyl-CoA:propanoate CoA-transferase (rxn00677), EC 2.8.3.1
   Acetyl-CoA + Propionate ⇌ Acetate + Propionyl-CoA  (cytosol)

4. (S)-Malate:NADP+ oxidoreductase(oxaloacetate-decarboxylating) (rxn00159), EC 1.1.1.38, 1.1.1.39, 1.1.1.40, 4.1.1.3
   NAD + L-Malate ⇌ NADH + CO2 + Pyruvate  (cytosol)

5. (S)-Malate:NADP+ oxidoreductase(oxaloacetate-decarboxylating) (rxn00161), EC 1.1.1.38, 1.1.1.39, 1.1.1.40, 4.1.1.3
   NADP + L-Malate ⇌ NADPH + CO2 + Pyruvate  (cytosol)

6. Oxaloacetate carboxy-lyase (rxn00162), EC 4.1.1.3
   Oxaloacetate + H+ → CO2 + Pyruvate  (cytosol)

7. Acetyl adenylate:CoA ligase (AMP-forming) (rxn00176), EC 6.2.1.1
   CoA + Acetyl adenylate → AMP + Acetyl-CoA  (cytosol)

8. Acetate:CoA ligase (AMP-forming) (rxn00226), EC 6.2.1.1
   PPi + Acetyl adenylate → ATP + Acetate + H+  (cytosol)

9. S-(2-Hydroxyacyl)glutathione hydrolase (rxn01274), EC 3.1.2.6
   H2O + (R)-S-Lactoylglutathione → GSH + H+ + D-Lactate  (cytosol)

10. NTP:pyruvate O2-phosphotransferase (rxn01667), EC 2.7.1.40
   Phosphoenolpyruvate + NDP → Pyruvate + NTP  (cytosol)

11. (R)-S-Lactoylglutathione methylglyoxal-lyase (isomerizing) (rxn01834), EC 4.4.1.5
   (R)-S-Lactoylglutathione → GSH + 2-Oxopropanal  (cytosol)